One subsystem of EMBL GEMs Leeia oryzae DSM 17879, a genome-scale metabolic model of Leeia oryzae DSM 17879: 4 reactions and 8 genes.
The model file names no subsystems; reactions are grouped by the subsystem or pathway that their identifiers have in BiGG, VMH, KEGG or MetaCyc, so a group may be only a fragment of its pathway.

1. Glutamine synthetase, EC 6.3.1.2
   ATP + L-Glutamate + Ammonium → ADP + L-Glutamine + H+ + Phosphate  (cytosol)
   Genes: WP_018150188.1 or WP_018150678.1 or WP_018153025.1

2. Glutaminase, EC 6.3.5.5
   L-Glutamine + H2O → L-Glutamate + Ammonium  (cytosol)
   Genes: WP_018152859.1 or WP_026182447.1

3. Glutamate dehydrogenase  NAD, EC 1.4.1.4
   L-Glutamate + H2O + NAD+ → 2-Oxoglutarate + H+ + NADH + Ammonium  (cytosol)
   Genes: WP_018150607.1

4. Glutamate synthase (NADPH), EC 1.4.1.13
   2-Oxoglutarate + L-Glutamine + H+ + NADPH → 2 L-Glutamate + NADP+  (cytosol)
   Genes: WP_018152411.1 and WP_018152412.1

Genes: WP_018150188.1, WP_018150678.1, WP_018153025.1, WP_018150607.1, WP_018152859.1, WP_026182447.1, WP_018152411.1, WP_018152412.1

Subsystem: Glutamate metabolism